Alpha-ribazole biosynthesis in Nocardiopsis metallicus

Class: Nucleoside biosynthesis. Proteins placed by automatic annotation (unreviewed entries).

Sub-pathway: alpha-ribazole from 5,6-dimethylbenzimidazole
Step 1 of 2: nicotinate-nucleotide--dimethylbenzimidazole phosphoribosyltransferase (EC 2.4.2.21). Genes: cobT (HNR07_003337, A0A840W5G0)
  5,6-dimethylbenzimidazole + nicotinate beta-D-ribonucleotide = alpha-ribazole 5'-phosphate + nicotinate + H(+) [RHEA:11196]
